Organism: Solanum tuberosum
Source: MapMan bin assignment (PLAZA 5.0)

Genes assigned to this bin (1):
- PGSC0003DMG400013310

MapMan bin: Protein modification > targeting peptide maturation > endomembrane system > gamma secretase complex > component NCT
Identifier: 18.11.1.5.2
Parent bin: Protein modification > targeting peptide maturation > endomembrane system > gamma secretase complex
